Organism: Arabidopsis halleri
Source: PlantRegMap
Method: promoter motif matches that lie in conserved elements or pass the FunTFBS conservation filter

Targets with a functional binding site (FunTFBS) (66):
Araha.17390s0006, Araha.13660s0009, Araha.0437s0001, Araha.43105s0001, Araha.12348s0008, Araha.6366s0014, Araha.8488s0008, Araha.2459s0002, Araha.0769s0006, Araha.9364s0001, Araha.47651s0002, Araha.2084s0006, Araha.17879s0001, Araha.8335s0001, Araha.17420s0008, Araha.5540s0015, Araha.12076s0003, Araha.0403s0009, Araha.9206s0004, Araha.5406s0006, Araha.10643s0010, Araha.10136s0007, Araha.0298s0004, Araha.4254s0002, Araha.7279s0007,
Araha.3034s0008, Araha.14613s0001, Araha.11753s0002, Araha.0447s0005, Araha.1264s0001, Araha.3105s0039, Araha.4262s0009, Araha.51704s0003, Araha.29284s0008, Araha.42842s0001, Araha.4200s0006, Araha.1906s0014, Araha.22441s0001, Araha.0303s0017, Araha.18444s0003, Araha.10371s0011, Araha.5599s0009, Araha.11900s0006, Araha.0303s0006, Araha.5366s0011, Araha.0118s0004, Araha.4747s0010, Araha.18004s0005, Araha.13019s0002, Araha.17390s0007,
Araha.4056s0001, Araha.12817s0001, Araha.6810s0003, Araha.2152s0007, Araha.22085s0001, Araha.21824s0001, Araha.2893s0006, Araha.2690s0003, Araha.24158s0006, Araha.7989s0007, Araha.42842s0002, Araha.1735s0007, Araha.26208s0003, Araha.8060s0002, Araha.11735s0001, Araha.16550s0004

Targets with a motif in a conserved element (176):
Araha.2779s0008 Araha.38479s0005 Araha.9041s0006 Araha.22650s0001 Araha.13104s0005 Araha.47494s0004 Araha.6257s0001 Araha.0897s0003 Araha.7254s0013 Araha.4024s0007 Araha.17718s0003 Araha.8092s0011 Araha.31673s0008 Araha.3417s0004 Araha.15691s0003 Araha.13651s0001 Araha.0971s0021 Araha.11221s0003 Araha.2561s0008 Araha.6742s0002 Araha.18806s0002 Araha.62897s0003 Araha.23100s0003 Araha.54009s0001 Araha.2471s0002
Araha.14169s0001 Araha.1020s0002 Araha.18157s0003 Araha.1612s0029 Araha.29475s0005 Araha.24710s0005 Araha.6003s0010 Araha.40396s0001 Araha.0665s0005 Araha.1975s0006 Araha.0602s0016 Araha.10736s0002 Araha.0572s0002 Araha.9920s0006 Araha.3248s0006 Araha.16574s0003 Araha.10976s0017 Araha.10656s0012 Araha.4647s0009 Araha.21866s0003 Araha.0439s0010 Araha.65387s0002 Araha.11756s0235 Araha.15691s0004 Araha.7015s0002
Araha.43826s0003 Araha.2119s0003 Araha.19286s0001 Araha.21283s0004 Araha.9375s0001 Araha.5856s0016 Araha.0439s0004 Araha.25314s0001 Araha.17470s0005 Araha.7369s0014 Araha.23826s0002 Araha.4197s0023 Araha.15242s0006 Araha.5675s0006 Araha.35673s0001 Araha.1861s0002 Araha.24789s0001 Araha.17267s0002 Araha.2605s0002 Araha.0425s0020 Araha.8312s0003 Araha.31626s0003 Araha.6867s0001 Araha.7538s0008 Araha.24710s0004
Araha.11949s0004 Araha.9216s0003 Araha.0602s0017 Araha.1304s0008 Araha.35247s0007 Araha.6174s0026 Araha.14169s0016 Araha.14007s0014 Araha.14034s0009 Araha.3975s0002 Araha.2119s0004 Araha.11357s0007 Araha.19245s0003 Araha.0368s0007 Araha.11794s0001 Araha.13195s0003 Araha.3323s0004 Araha.16313s0003 Araha.31003s0002 Araha.6605s0006 Araha.7254s0007 Araha.27686s0004 Araha.21866s0004 Araha.2977s0006 Araha.1835s0011
Araha.32332s0004 Araha.7206s0012 Araha.21362s0004 Araha.33615s0004 Araha.28944s0004 Araha.12988s0002 Araha.16357s0003 Araha.8689s0017 Araha.11630s0008 Araha.19888s0006 Araha.1971s0015 Araha.30094s0003 Araha.8608s0006 Araha.24337s0001 Araha.0971s0022 Araha.24650s0007 Araha.2214s0011 Araha.5667s0006 Araha.9679s0002 Araha.66739s0003 Araha.3287s0010 Araha.2176s0001 Araha.57288s0006 Araha.4280s0008 Araha.5556s0002
Araha.3774s0004 Araha.28943s0003 Araha.8926s0004 Araha.5498s0018 Araha.41014s0002 Araha.15805s0003 Araha.5259s0004 Araha.10536s0002 Araha.0368s0003 Araha.24237s0009 Araha.8689s0023 Araha.2471s0012 Araha.9453s0002 Araha.6847s0002 Araha.0363s0012 Araha.17420s0002 Araha.19538s0002 Araha.9442s0003 Araha.12691s0002 Araha.0361s0002 Araha.8855s0007 Araha.4280s0007 Araha.1197s0006 Araha.4542s0003 Araha.1906s0004
Araha.15521s0017 Araha.12619s0009 Araha.4965s0005 Araha.4954s0010 Araha.45777s0002 Araha.19926s0002 Araha.11582s0001 Araha.37537s0004 Araha.0403s0011 Araha.13048s0006 Araha.8816s0004 Araha.0879s0004 Araha.5150s0011 Araha.13516s0015 Araha.3451s0007 Araha.2292s0005 Araha.12605s0011 Araha.30680s0003 Araha.8312s0004 Araha.3451s0010 Araha.5498s0019 Araha.5092s0013 Araha.5658s0001 Araha.7305s0004 Araha.0863s0007
Araha.16775s0001

Regulon: Araha.4954s0011 targets
